Organism: Alkalibaculum sporogenes. Proteins placed by automatic annotation (unreviewed entries).

Sub-pathway: 7,8-dihydroneopterin triphosphate from GTP
Step 1 of 1: GTP cyclohydrolase I (EC 3.5.4.16). Genes: folE (GC105_04685, A0A6A7K7K2)
  GTP + H2O = 7,8-dihydroneopterin 3'-triphosphate + formate + H(+) [RHEA:17473]

Pathway: 7,8-dihydroneopterin triphosphate biosynthesis (cofactor biosynthesis) in Alkalibaculum sporogenes.
